A KEGG organism pathway
Organism: Frankia alni (Prokaryotes > Bacteria > Actinomycetota > Frankia)
Projected from a reference pathway through KEGG orthologs, so not all of it need apply to this organism.

## Genes
ssb (FRAAL1840): Single-strand binding protein [K03111]
ssb (FRAAL6852): Single-strand binding protein 2 (SSB 2) (Helix-destabilizing protein 2) [K03111]
recF (FRAAL0005): DNA replication and repair protein recF [K03629]
FRAAL2016: DNA repair protein recO (Recombination protein O) [K03584]
recR (FRAAL0610): recombination and repair protein [K06187]
recA (FRAAL5719): DNA strand exchange and recombination protein with protease and nuclease activity [K03553]
polA (FRAAL4613): DNA polymerase I [K02335; EC 2.7.7.7]
ruvA (FRAAL2140): Holliday junction DNA helicase RuvA [K03550]
ruvB (FRAAL2141): Holliday junction helicase, subunit B [K03551; EC 5.6.2.4]
ruvC (FRAAL2139): Crossover junction endodeoxyribonuclease ruvC (Holliday junction nuclease ruvC) (Holliday juction resolvase ruvC) [K01159; EC 3.1.21.10]
FRAAL1455: conserved hypothetical protein [K03655; EC 5.6.2.4]
recG (FRAAL5811): ATP-dependent DNA helicase recG [K03655; EC 5.6.2.4]
FRAAL2853: putative exodeoxyribonuclease V [K03581; EC 3.1.11.5]
FRAAL4186: Putative exodeoxyribonuclease V [K03581; EC 3.1.11.5]
dnaE (FRAAL4407): DNA polymerase III alpha subunit [K02337; EC 2.7.7.7]
dnaN (FRAAL0004): DNA polymerase III, beta chain [K02338; EC 2.7.7.7]
FRAAL1257: DNA polymerase III, beta chain [K02338; EC 2.7.7.7]
FRAAL0612: DNA polymerase III subunit gamma (partial match) [K02343; EC 2.7.7.7]
FRAAL1999: putative DNA-binding protein [K02340; EC 2.7.7.7]
holB (FRAAL6581): DNA polymerase III delta' subunit [K02341; EC 2.7.7.7]
FRAAL2709: putative DNA-directed DNA polymerase [K02342; EC 2.7.7.7]
FRAAL5108: putative DNA-directed DNA polymerase [K02342; EC 2.7.7.7]
priA (FRAAL5226): primosomal protein N' (Replication factor Y) [K04066; EC 5.6.2.4]

Name of this pathway: Homologous recombination - Frankia alni
KEGG pathway fal03440
Class: Genetic Information Processing > Replication and repair
